A KEGG organism pathway
Organism: Mycobacterium branderi (Prokaryotes > Bacteria > Actinomycetota > Mycobacterium)
The steps and any description are KEGG's general ones. This genome's genes are matched to them by orthology.

[Reactions]
* Cholesterol => Cholest-4-en-3-one. Cholesterol + Oxygen <=> Cholest-4-en-3-one + Hydrogen peroxide (R01459, EC 1.1.3.6). Catalysed by cholesterol oxidase: MBRA_04990, MBRA_12610.
* Cholest-4-en-3-one => Delta4-Dafachronic acid. Cholest-4-en-3-one + 6 Reduced ferredoxin + 6 H+ + 3 Oxygen <=> Delta4-Dafachronic acid + 6 Oxidized ferredoxin + 4 H2O (R11357, EC 1.14.15.29). Catalysed by cholest-4-en-3-one 26-monooxygenase: MBRA_38760, MBRA_20280, MBRA_21690.
* Androstenedione => Androsta-1,4-diene-3,17-dione. Androstenedione + Acceptor <=> Androsta-1,4-diene-3,17-dione + Reduced acceptor (R09884, EC 1.3.99.4). Catalysed by 3-oxosteroid 1-dehydrogenase: kstD (MBRA_20360), MBRA_21000, MBRA_23080.
* Androsta-1,4-diene-3,17-dione => 9alpha-Hydroxyandrosta-1,4-diene-3,17-dione. Androsta-1,4-diene-3,17-dione + 2 Reduced ferredoxin + 2 H+ + Oxygen <=> 9alpha-Hydroxyandrosta-1,4-diene-3,17-dione + 2 Oxidized ferredoxin + H2O (R09860, EC 1.14.15.30). Catalysed by 3-ketosteroid 9alpha-monooxygenase subunit A: MBRA_33050, MBRA_50470, kshA (MBRA_20460); 3-ketosteroid 9alpha-monooxygenase subunit B: hmp (MBRA_19980), MBRA_22880.
* 3-Hydroxy-9,10-secoandrosta-1,3,5(10)-triene-9,17-dione => 3,4-Dihydroxy-9,10-secoandrosta-1,3,5(10)-triene-9,17-dione. 3-Hydroxy-9,10-secoandrosta-1,3,5(10)-triene-9,17-dione + Reduced FMN + Oxygen <=> 3,4-Dihydroxy-9,10-secoandrosta-1,3,5(10)-triene-9,17-dione + FMN + H2O (R09819, EC 1.14.14.12). Catalysed by 3-hydroxy-9,10-secoandrosta-1,3,5(10)-triene-9,17-dione monooxygenase: MBRA_43340, MBRA_19990, MBRA_21130, MBRA_21210, MBRA_21220; 3-hydroxy-9,10-secoandrosta-1,3,5(10)-triene-9,17-dione monooxygenase reductase component: MBRA_20020.
* 3,4-Dihydroxy-9,10-secoandrosta-1,3,5(10)-triene-9,17-dione => 3-Hydroxy-5,9,17-trioxo-4,5:9,10-disecoandrosta-1(10),2-dien-4-oate. 3,4-Dihydroxy-9,10-secoandrosta-1,3,5(10)-triene-9,17-dione + Oxygen <=> 3-Hydroxy-5,9,17-trioxo-4,5:9,10-disecoandrosta-1(10),2-dien-4-oate (R04597, EC 1.13.11.25). Catalysed by 3,4-dihydroxy-9,10-secoandrosta-1,3,5(10)-triene-9,17-dione 4,5-dioxygenase: hsaC (MBRA_20010), MBRA_21120.
* 3-Hydroxy-5,9,17-trioxo-4,5:9,10-disecoandrosta-1(10),2-dien-4-oate => 3-[(3aS,4S,7aS)-7a-Methyl-1,5-dioxo-octahydro-1H-inden-4-yl]propanoate. 3-Hydroxy-5,9,17-trioxo-4,5:9,10-disecoandrosta-1(10),2-dien-4-oate + H2O <=> 3-[(3aS,4S,7aS)-7a-Methyl-1,5-dioxo-octahydro-1H-inden-4-yl]propanoate + (2Z,4Z)-2-Hydroxyhexa-2,4-dienoate (R09883, EC 3.7.1.17). Catalysed by 4,5:9,10-diseco-3-hydroxy-5,9,17-trioxoandrosta-1(10),2-diene-4-oate hydrolase: hsaD (MBRA_20000), MBRA_01310.
* 3-[(3aS,4S,7aS)-7a-Methyl-1,5-dioxo-octahydro-1H-inden-4-yl]propanoate => 3-[(3aS,4S,7aS)-7a-Methyl-1,5-dioxo-octahydro-1H-inden-4-yl]propanoyl-CoA. ATP + 3-[(3aS,4S,7aS)-7a-Methyl-1,5-dioxo-octahydro-1H-inden-4-yl]propanoate + CoA <=> AMP + Diphosphate + 3-[(3aS,4S,7aS)-7a-Methyl-1,5-dioxo-octahydro-1H-inden-4-yl]propanoyl-CoA (R10769, EC 6.2.1.41). Catalysed by HIP---CoA ligase: MBRA_50720, fadD3 (MBRA_20090), MBRA_24120.
* Cholest-4-en-3-one => (25R)-3-Oxocholest-4-en-26-oate. Cholest-4-en-3-one + 6 Reduced [2Fe-2S] ferredoxin + 3 Oxygen <=> (25R)-3-Oxocholest-4-en-26-oate + 6 Oxidized [2Fe-2S] ferredoxin + 4 H2O (R11361, EC 1.14.15.28). Catalysed by cholest-4-en-3-one 26-monooxygenase: cyp142 (MBRA_14020), MBRA_20550.
* Cholesterol => Cholest-4-en-3-one. Cholesterol + NAD+ <=> Cholest-4-en-3-one + NADH + H+ (R09920, EC 1.1.1.145, 5.3.3.1). Catalysed by 3beta-hydroxy-Delta5-steroid dehydrogenase / steroid Delta-isomerase: MBRA_27460.
* 5-Androstene-3,17-dione <=> Androstenedione (R09955, EC 5.3.3.1). Catalysed by steroid Delta-isomerase: MBRA_20480, MBRA_21550, MBRA_27140.

Name of this pathway: Steroid degradation - Mycobacterium branderi
KEGG pathway mbrd00984
Class: Metabolism > Xenobiotics biodegradation and metabolism
